UDP-N-acetyl-alpha-D-glucosamine biosynthesis in Musa acuminata subsp. malaccensis

Class: Nucleotide-sugar biosynthesis. Proteins placed by automatic annotation (unreviewed entries).

Sub-pathway: N-acetyl-alpha-D-glucosamine 1-phosphate from alpha-D-glucosamine 6-phosphate (route I)
Step 1 of 2: glucosamine-phosphate N-acetyltransferase (EC 2.3.1.4). Genes: Ma03_g03630 (A0A804I835), Ma09_g12160 (A0A804KIP8)
  D-glucosamine 6-phosphate + acetyl-CoA = N-acetyl-D-glucosamine 6-phosphate + CoA + H(+) [RHEA:10292]
Step 2 of 2: phosphoacetylglucosamine mutase (EC 5.4.2.3). Genes: Ma04_g34040 (A0A804IX00)
  N-acetyl-alpha-D-glucosamine 1-phosphate = N-acetyl-D-glucosamine 6-phosphate [RHEA:23804]

Not placed at a step:
Other members. Genes: Ma05_g32070 (A0A804JAW4)
